Organism: Candidatus Thioglobus autotrophicus, genome GCF_001293165.1 (Gammaproteobacteria); 11 of 12 orthologous groups of one pathway present.

- ArgA, N-acetylglutamate synthase (COG1246; EC 2.3.1.1): SP60_RS08045 (WP_053952135.1, 147 aa)
- ArgJ, Glutamate N-acetyltransferase (ornithine transacetylase) (COG1364; EC 2.3.1.1;EC 2.3.1.35): SP60_RS06700 (WP_053951888.1, 394 aa)
- ArgB, N-acetylglutamate kinase (COG0548; EC 2.7.2.8): SP60_RS05595 (WP_053951687.1, 292 aa)
- ArgC, N-acetyl-gamma-glutamylphosphate reductase (COG0002; EC 1.2.1.38): SP60_RS03875 (WP_053951374.1, 343 aa)
- ArgD, Acetylornithine aminotransferase (COG4992; EC 2.6.1.11;EC 2.6.1.17): SP60_RS00475 (WP_053950776.1, 385 aa)
- ArgE, Acetylornithine deacetylase (COG0624; EC 3.5.1.16): SP60_RS05805 (WP_053951726.1, 376 aa)
- CarA, Carbamoylphosphate synthase small subunit (COG0505; EC 6.3.5.5): SP60_RS01935 (WP_053951035.1, 373 aa)
- CarB, Carbamoylphosphate synthase large subunit (COG0458; EC 6.3.5.5): SP60_RS01925 (WP_053951033.1, 1069 aa)
- ArgF, Ornithine carbamoyltransferase (COG0078; EC 2.1.3.3): SP60_RS00480 (WP_053950777.1, 298 aa)
- ArgG, Argininosuccinate synthase (COG0137; EC 6.3.4.5): SP60_RS05165 (WP_053951609.1, 403 aa)
- ArgH, Argininosuccinate lyase (COG0165; EC 4.3.2.1): SP60_RS06225 (WP_053951800.1, 469 aa)
Not found in this genome: ArgD (COG0160)

Pathway or system: Arginine biosynthesis.
